L-serine biosynthesis in Frondihabitans australicus

Class: Amino-acid biosynthesis. Proteins placed by automatic annotation (unreviewed entries).

Sub-pathway: L-serine from 3-phospho-D-glycerate
Step 1 of 3: phosphoglycerate dehydrogenase (EC 1.1.1.95); 2-oxoglutarate reductase (EC 1.1.1.399). Genes: C8E83_0724 (A0A495IE66)
  (2R)-3-phosphoglycerate + NAD(+) = 3-phosphooxypyruvate + NADH + H(+) [RHEA:12641]
  (R)-2-hydroxyglutarate + NAD(+) = 2-oxoglutarate + NADH + H(+) [RHEA:49612]
Step 2 of 3: phosphoserine transaminase (EC 2.6.1.52). Genes: C8E83_2449 (A0A495IHQ4)
  O-phospho-L-serine + 2-oxoglutarate = 3-phosphooxypyruvate + L-glutamate [RHEA:14329]
  4-(phosphooxy)-L-threonine + 2-oxoglutarate = (R)-3-hydroxy-2-oxo-4-phosphooxybutanoate + L-glutamate [RHEA:16573]
Step 3 of 3: phosphoserine phosphatase (EC 3.1.3.3). Genes: C8E83_1283 (A0A495IG50)
  O-phospho-L-serine + H2O = L-serine + phosphate [RHEA:21208]
  O-phospho-D-serine + H2O = D-serine + phosphate [RHEA:24873]
